D-ribose degradation in Mangrovihabitans endophyticus

Class: Carbohydrate metabolism. Proteins placed by automatic annotation (unreviewed entries).

Sub-pathway: D-ribose 5-phosphate from beta-D-ribopyranose
Step 2 of 2: ribokinase (EC 2.7.1.15). Genes: rbsK (GCM10012284_36600, A0A8J3C2H5)
  D-ribose + ATP = D-ribose 5-phosphate + ADP + H(+) [RHEA:13697]
